One subsystem of Gemmobacter-aquarius (paromita98/RECONSTRUCTION-OF-GENOME-SCALE-METABOLIC-MODEL), a genome-scale metabolic model of Paragemmobacter aquarius: 6 reactions and 3 genes.

1. L-cystathionine cysteine-lyase (deaminating; 2-oxobutanoate-forming), EC 4.4.1.1, 4.2.1.15
   H2O + Cystathionine → NH3 + 2-Oxobutyrate + L-Cysteine  (cytosol)
   Genes: NZ_CP028918_1_2382662_2381643 or NZ_CP028918_1_3195587_3194559

2. L-Cysteine hydrogen-sulfide-lyase (deaminating; pyruvate-forming), EC 4.4.1.1, 4.2.1.15
   H2O + L-Cysteine → H+ + Pyruvate + NH3 + H2S  (cytosol)
   Genes: NZ_CP028918_1_2382662_2381643 or NZ_CP028918_1_3195587_3194559

3. L-Cystine L-Cysteine-lyase (deaminating), EC 4.4.1.1, 4.2.1.15
   H2O + L-Cystine ⇌ Pyruvate + NH3 + Thiocysteine  (cytosol)
   Genes: NZ_CP028918_1_2382662_2381643 or NZ_CP028918_1_3195587_3194559

4. Selenomethionine methanethiol-lyase (deaminating), EC 4.4.1.11
   H2O + Selenomethionine ⇌ NH3 + 2-Oxobutyrate + Methaneselenol  (cytosol)
   Genes: NZ_CP028918_1_2382797_2381646 or NZ_CP028918_1_3195587_3194559

5. Selenocystathionine Lysteine-lyase (deaminating), EC 4.4.1.1, 4.2.1.15
   H2O + Selenocystathionine ⇌ NH3 + 2-Oxobutyrate + Selenocysteine  (cytosol)
   Genes: NZ_CP028918_1_2382662_2381643 or NZ_CP028918_1_3195587_3194559

6. 2-Aminobut-2-enoate aminohydrolase (spontaneous), EC 4.4.1.2
   H2O + 2-Aminobut-2-enoate → NH3 + 2-Oxobutyrate  (cytosol)
   Genes: NZ_CP028918_1_2382797_2381646 or NZ_CP028918_1_3195587_3194559

Genes: NZ_CP028918_1_2382662_2381643, NZ_CP028918_1_3195587_3194559, NZ_CP028918_1_2382797_2381646

Subsystem: L-cysteine biosynthesis III (from L-homocysteine)